Organism: Faucicola osloensis. Proteins placed by automatic annotation (unreviewed entries).

Sub-pathway: (S)-ureidoglycolate from allantoate (aminidohydrolase route)
Step 1 of 1: allantoicase (EC 3.5.3.4). Genes: alc (NCTC10465_02238, A0A378QWY1)
  allantoate + H2O = (S)-ureidoglycolate + urea [RHEA:11016]

Pathway: (S)-allantoin degradation (nitrogen metabolism) in Faucicola osloensis.
